Pathway: C5-Branched dibasic acid metabolism - Oryza brachyantha (malo sina)
KEGG pathway obr00660
Organism: Oryza brachyantha (malo sina) (Eukaryotes > Plants > Monocots > Grass family)
The steps and any description are KEGG's general ones. This genome's genes are matched to them by orthology.
Class: Metabolism > Carbohydrate metabolism

Isoleucine biosynthesis, pyruvate => 2-oxobutanoate (module M00535, partly present)
(1) Pyruvate => (R)-2-Methylmalate. Reaction R07399. No gene is listed for this step.
(2) (R)-2-Methylmalate <=> 2-Methylmaleate. (R)-2-Methylmalate <=> 2-Methylmaleate + H2O (R03896, EC 4.2.1.35). Catalysed by 3-isopropylmalate/(R)-2-methylmalate dehydratase large subunit: 102714893; 3-isopropylmalate/(R)-2-methylmalate dehydratase small subunit: 102717315.
(3) 2-Methylmaleate <=> D-erythro-3-Methylmalate. 2-Methylmaleate + H2O <=> D-erythro-3-Methylmalate (R03898, EC 4.2.1.35). Catalysed by 3-isopropylmalate/(R)-2-methylmalate dehydratase large subunit: 102714893; 3-isopropylmalate/(R)-2-methylmalate dehydratase small subunit: 102717315.
(4) D-erythro-3-Methylmalate <=> 2-Oxobutanoate. 2-Oxobutanoate + CO2 + NADH + H+ <=> D-erythro-3-Methylmalate + NAD+ (R00994, EC 1.1.1.85). Catalysed by 3-isopropylmalate dehydrogenase: 102700224.

Further reactions
Pyruvate => (S)-2-Acetolactate. (S)-2-Acetolactate + CO2 <=> 2 Pyruvate (R00226, EC 2.2.1.6). Catalysed by acetolactate synthase I/II/III large subunit: 102721053, 102711797; acetolactate synthase I/III small subunit: 102716560, 102710449.
